Organism: Microcella frigidaquae. Proteins placed by automatic annotation (unreviewed entries).

Other members. Genes: lspA (BJ959_000993, A0A840XKW7)

Pathway: lipoprotein biosynthesis (signal peptide cleavage) (protein modification) in Microcella frigidaquae.
